# Tyrosine metabolism - Pseudomonas asturiensis
KEGG pathway past00350
Organism: Pseudomonas asturiensis (Prokaryotes > Bacteria > other Gammaproteobacteria > Pseudomonas)
The steps and any description are KEGG's general ones. This genome's genes are matched to them by orthology.
Class: Metabolism > Amino acid metabolism

Tyrosine degradation, tyrosine => homogentisate (module M00044, complete in this genome)
1) L-Tyrosine <=> 3-(4-Hydroxyphenyl)pyruvate. L-Tyrosine + 2-Oxoglutarate <=> 3-(4-Hydroxyphenyl)pyruvate + L-Glutamate (R00734, EC 2.6.1.1, 2.6.1.57, 2.6.1.9). Catalysed by aspartate aminotransferase: N015_19690; aspartate aminotransferase: N015_09810; histidinol-phosphate aminotransferase: N015_21965; aromatic-amino-acid transaminase: N015_02130, N015_17100.
2) 3-(4-Hydroxyphenyl)pyruvate => Homogentisate. 3-(4-Hydroxyphenyl)pyruvate + Oxygen <=> Homogentisate + CO2 (R02521, EC 1.13.11.27). Catalysed by 4-hydroxyphenylpyruvate dioxygenase: hppD (N015_10395).
3) Homogentisate => 4-Maleylacetoacetate. Homogentisate + Oxygen <=> 4-Maleylacetoacetate (R02519, EC 1.13.11.5). Catalysed by homogentisate 1,2-dioxygenase: N015_10405.
4) 4-Maleylacetoacetate <=> 4-Fumarylacetoacetate (R03181, EC 5.2.1.2). Catalysed by maleylacetoacetate isomerase: maiA (N015_10390).
5) 4-Fumarylacetoacetate => Acetoacetate + Fumarate. Acetoacetate + Fumarate <=> 4-Fumarylacetoacetate + H2O (R01364, EC 3.7.1.2). Catalysed by fumarylacetoacetase: fahA (N015_10410).

Further reactions
Tyramine => 4-Hydroxyphenylacetaldehyde. Tyramine + H2O + Oxygen <=> 4-Hydroxyphenylacetaldehyde + Ammonia + Hydrogen peroxide (R02382, EC 1.4.3.4). Catalysed by monoamine oxidase: N015_24755.
Succinate semialdehyde => Succinate. Succinate semialdehyde + NAD+ + H2O <=> Succinate + NADH + H+ (R00713, EC 1.2.1.16). Catalysed by succinate-semialdehyde dehydrogenase / glutarate-semialdehyde dehydrogenase: N015_25440, gabD (N015_02350), N015_14860.
Succinate semialdehyde => Succinate. Succinate semialdehyde + NADP+ + H2O <=> Succinate + NADPH + H+ (R00714, EC 1.2.1.16, 1.2.1.79). Catalysed by succinate-semialdehyde dehydrogenase / glutarate-semialdehyde dehydrogenase: N015_25440, gabD, N015_14860.
Dopamine => 3,4-Dihydroxyphenylacetaldehyde. Dopamine + H2O + Oxygen <=> 3,4-Dihydroxyphenylacetaldehyde + Ammonia + Hydrogen peroxide (R04300, EC 1.4.3.4). Catalysed by monoamine oxidase: N015_24755.
3-Methoxytyramine => 3-Methoxy-4-hydroxyphenylacetaldehyde. 3-Methoxytyramine + H2O + Oxygen <=> 3-Methoxy-4-hydroxyphenylacetaldehyde + Hydrogen peroxide + Ammonia (R04890, EC 1.4.3.4). Catalysed by monoamine oxidase: N015_24755.
L-Noradrenaline => 3,4-Dihydroxymandelaldehyde. L-Noradrenaline + H2O + Oxygen <=> 3,4-Dihydroxymandelaldehyde + Ammonia + Hydrogen peroxide (R02532, EC 1.4.3.4). Catalysed by monoamine oxidase: N015_24755.
L-Normetanephrine => 3-Methoxy-4-hydroxyphenylglycolaldehyde. L-Normetanephrine + H2O + Oxygen <=> 3-Methoxy-4-hydroxyphenylglycolaldehyde + Ammonia + Hydrogen peroxide (R04893, EC 1.4.3.4). Catalysed by monoamine oxidase: N015_24755.
L-Adrenaline => 3,4-Dihydroxymandelaldehyde. L-Adrenaline + H2O + Oxygen <=> 3,4-Dihydroxymandelaldehyde + Methylamine + Hydrogen peroxide (R02919, EC 1.4.3.4). Catalysed by monoamine oxidase: N015_24755.
L-Metanephrine => 3-Methoxy-4-hydroxyphenylglycolaldehyde. L-Metanephrine + H2O + Oxygen <=> 3-Methoxy-4-hydroxyphenylglycolaldehyde + Hydrogen peroxide + Methylamine (R04894, EC 1.4.3.4). Catalysed by monoamine oxidase: N015_24755.
3,4-Dihydroxyphenylethyleneglycol <=> 3,4-Dihydroxymandelaldehyde. 3,4-Dihydroxyphenylethyleneglycol + NAD+ <=> 3,4-Dihydroxymandelaldehyde + NADH + H+ (R04880, EC 1.1.1.1). Catalysed by alcohol dehydrogenase: N015_07815; S-(hydroxymethyl)glutathione dehydrogenase / alcohol dehydrogenase: N015_07455; alcohol dehydrogenase, propanol-preferring: adhP (N015_13935).

Modules complete in this genome
Tyrosine degradation, tyrosine => homogentisate (M00044)
